Prex1
Organism: Mus musculus (translated from human by orthology)
Identifier: Q69ZK0
Protein name: Phosphatidylinositol 3,4,5-trisphosphate-dependent Rac exchanger 1 protein

Regulation collected from pathway and interaction resources:
- Gnb1 (Guanine nucleotide-binding protein G(I)/G(S)/G(T) subunit beta-1) activates Prex1 [ACSN, Wang; PMID 11955434, 12297047, 16847462, 17430994, 21640127, 21736902]
- Gnb2 (Guanine nucleotide-binding protein G(I)/G(S)/G(T) subunit beta-2) activates Prex1 [ACSN, Wang; PMID 11955434, 12297047, 16847462, 17430994, 21640127, 21736902]
- Gnb3 (Guanine nucleotide-binding protein G(I)/G(S)/G(T) subunit beta-3) activates Prex1 [ACSN, Wang; PMID 11955434, 12297047, 16847462, 17430994, 21640127, 21736902]
- Gnb4 (Guanine nucleotide-binding protein subunit beta-4) activates Prex1 [ACSN, Wang; PMID 11955434, 12297047, 16847462, 17430994, 21640127, 21736902]
- Gnb5 (Guanine nucleotide-binding protein subunit beta-5) activates Prex1 [ACSN, KEGG, Wang; PMID 11955434, 12297047, 16847462, 17430994, 21640127, 21736902]
- Gng10 (Guanine nucleotide-binding protein G(I)/G(S)/G(O) subunit gamma-10) activates Prex1 [ACSN, Wang; PMID 11955434, 12297047, 16847462, 17430994, 21640127, 21736902]
- Gng11 (Guanine nucleotide-binding protein G(I)/G(S)/G(O) subunit gamma-11) activates Prex1 [ACSN, Wang; PMID 11955434, 12297047, 16847462, 17430994, 21640127, 21736902]
- Gng12 (Guanine nucleotide-binding protein G(I)/G(S)/G(O) subunit gamma-12) activates Prex1 [ACSN, Wang; PMID 11955434, 12297047, 16847462, 17430994, 21640127, 21736902]
- Gng13 (Guanine nucleotide-binding protein G(I)/G(S)/G(O) subunit gamma-13) activates Prex1 [ACSN, Wang; PMID 11955434, 12297047, 16847462, 17430994, 21640127, 21736902]
- Gng2 (Guanine nucleotide-binding protein G(I)/G(S)/G(O) subunit gamma-2) activates Prex1 [ACSN, Wang; PMID 11955434, 12297047, 16847462, 17430994, 21640127, 21736902]
- Gng3 (Guanine nucleotide-binding protein G(I)/G(S)/G(O) subunit gamma-3) activates Prex1 [ACSN, Wang; PMID 11955434, 12297047, 16847462, 17430994, 21640127, 21736902]
- Gng4 (Guanine nucleotide-binding protein G(I)/G(S)/G(O) subunit gamma-4) activates Prex1 [ACSN, Wang; PMID 11955434, 12297047, 16847462, 17430994, 21640127, 21736902]
- Gng5 (Guanine nucleotide-binding protein G(I)/G(S)/G(O) subunit gamma-5) activates Prex1 [ACSN, Wang; PMID 11955434, 12297047, 16847462, 17430994, 21640127, 21736902]
- Gng5c activates Prex1 [ACSN, Wang; PMID 11955434, 12297047, 16847462, 17430994, 21640127, 21736902]
- Gng7 (Guanine nucleotide-binding protein G(I)/G(S)/G(O) subunit gamma-7) activates Prex1 [ACSN, Wang; PMID 11955434, 12297047, 16847462, 17430994, 21640127, 21736902]
- Gng8 (Guanine nucleotide-binding protein G(I)/G(S)/G(O) subunit gamma-8) activates Prex1 [ACSN, Wang; PMID 11955434, 12297047, 16847462, 17430994, 21640127, 21736902]
- Gngt1 (Guanine nucleotide-binding protein G(T) subunit gamma-T1) activates Prex1 [ACSN, Wang; PMID 11955434, 12297047, 16847462, 17430994, 21640127, 21736902]
- Pik3cb (Phosphatidylinositol 4,5-bisphosphate 3-kinase catalytic subunit beta isoform) activates Prex1 [ACSN, Wang; PMID 11955434, 12297047, 16847462, 17430994, 21640127, 21736902]
- Pik3cg (Phosphatidylinositol 4,5-bisphosphate 3-kinase catalytic subunit gamma isoform) activates Prex1 [ACSN, KEGG-MEDICUS, Wang; PMID 11955434, 12297047, 16847462, 17430994, 21640127, 21736902]
- Pik3r5 (Phosphoinositide 3-kinase regulatory subunit 5) activates Prex1 [ACSN, KEGG-MEDICUS, Wang; PMID 11955434, 12297047, 16847462, 17430994, 21640127, 21736902]
- Prkaca (cAMP-dependent protein kinase catalytic subunit alpha) inhibits Prex1 [PhosphoSite, TCRcuration, iPTMnet; PMID 22242915, 26797121, 32661198, 16301320, 23109003]
- Prkacb (cAMP-dependent protein kinase catalytic subunit beta) inhibits Prex1 [TCRcuration; PMID 16301320, 23109003]
- Prkx (cAMP-dependent protein kinase catalytic subunit PRKX) inhibits Prex1 [TCRcuration; PMID 16301320, 23109003]
- Auts2 activates Prex1 [SIGNOR; PMID 25533347]
- Myc (Myc proto-oncogene protein) inhibits Prex1 [SPIKE; PMID 17093053]
- Ppp1ca (Serine/threonine-protein phosphatase PP1-alpha catalytic subunit) activates Prex1 [SIGNOR; PMID 22242915]
- Prkcd (Protein kinase C delta type) acts on Prex1 [PhosphoSite, Sparser; PMID 27788493]
- Signalling regulators without a cited paper, each activates Prex1: Gngt2, Pik3ca, Pik3cd, Pik3r1, Pik3r2, Pik3r3 [Wang]; Pik3r6 [KEGG-MEDICUS]
- Esr1 (Estrogen receptor) regulates transcription of Prex1 [HTRIdb, PAZAR, ReMap, DoRothEA confidence B; PMID 18414489]
- Foxp3 (Forkhead box protein P3) regulates transcription of Prex1 [HTRIdb; PMID 20554955]
- Sp1 induces transcription of Prex1 [ExTRI, NTNU.Curated; PMID 21636851]
- Phosphorylation at Ser314 by Prkcd [PhosphoSite, Sparser; PMID 27788493]
- Dephosphorylation at Ser1166 by Ppp1ca [SIGNOR; PMID 22242915]
- Binding partners, no direction known: Cdc42 [DIP, HINT; PMID 27150042, 32203420]; Mtor [InnateDB, IntAct, Lit-BM-17, SPIKE; PMID 17565979]; Rictor [HINT, IntAct; PMID 17565979, 21339740]; Rptor [HINT, InnateDB; PMID 17565979, 21339740]